Organism: Malus domestica
Source: MapMan bin assignment (PLAZA 5.0)

Genes assigned to this bin (3):
- MD11G1276400
- MD15G1444100
- MD08G1249300

MapMan bin: Cellular respiration > oxidative phosphorylation > NADH dehydrogenase complex > non-core modules > beta subcomplex > component NDUFB3
Identifier: 2.4.1.4.2.3
Parent bin: Cellular respiration > oxidative phosphorylation > NADH dehydrogenase complex > non-core modules > beta subcomplex
